Organism: Desulfomonile tiedjei DSM 6799. Proteins placed by automatic annotation (unreviewed entries).

Sub-pathway: 7,8-diaminononanoate from 8-amino-7-oxononanoate (SAM route)
Step 1 of 1: adenosylmethionine--8-amino-7-oxononanoate transaminase (EC 2.6.1.62). Genes: bioA (Desti_3650, I4C9Q5)
  (8S)-8-amino-7-oxononanoate + S-adenosyl-L-methionine = S-adenosyl-4-methylsulfanyl-2-oxobutanoate + (7R,8S)-7,8-diammoniononanoate [RHEA:16861]

Sub-pathway: biotin from 7,8-diaminononanoate
Step 1 of 2: dethiobiotin synthase (EC 6.3.3.3). Genes: bioD (Desti_4104, I4CB01)
  (7R,8S)-7,8-diammoniononanoate + CO2 + ATP = (4R,5S)-dethiobiotin + ADP + phosphate + 3 H(+) [RHEA:15805]
  (7R,8S)-8-amino-7-(carboxyamino)nonanoate + ATP = (4R,5S)-dethiobiotin + ADP + phosphate + H(+) [RHEA:63684]
Step 2 of 2: biotin synthase (EC 2.8.1.6). Genes: bioB (Desti_1185, I4C2V7)
  (4R,5S)-dethiobiotin + (sulfur carrier)-SH + 2 reduced [2Fe-2S]-[ferredoxin] + 2 S-adenosyl-L-methionine = (sulfur carrier)-H + biotin + 2 5'-deoxyadenosine + 2 L-methionine + 2 oxidized [2Fe-2S]-[ferredoxin] [RHEA:22060]

Not placed at a step:
Member: 8-amino-7-oxononanoate synthase (EC 2.3.1.47). Genes: Desti_3171 (I4C8E1)
  6-carboxyhexanoyl-[ACP] + L-alanine + H(+) = (8S)-8-amino-7-oxononanoate + holo-[ACP] + CO2 [RHEA:42288]

Pathway: biotin biosynthesis (cofactor biosynthesis) in Desulfomonile tiedjei DSM 6799.
